Path2Models BMID000000140800: Isoquinoline alkaloid biosynthesis
Organism: Pseudovibrio sp. (strain FO-BEG1)
3 reactions and 4 genes.
The model assigns no subsystems; reactions are grouped by the KEGG pathway of their KEGG reaction, so a group may be only a fragment of its pathway. Arrows are two-way because the pipeline did not curate directions.

- 2-oxoglutarate + L-tyrosine zwitterion <-> 3-(4-hydroxyphenyl)pyruvate + L-glutamate in the intracellular. L-tyrosine:2-oxoglutarate aminotransferase (EC 2.6.1.1, 2.6.1.5, 2.6.1.57, 2.6.1.9), encoded by PSE_4381 or PSE_0146 or PSE_0704.
- H(+) + H2O + dioxygen + L-tyrosine zwitterion <-> H(+) + NH4(+) + 3-(4-hydroxyphenyl)pyruvate + hydrogen peroxide in the intracellular. L-Tyrosine:oxygen oxidoreductase (deaminating) (EC 1.4.3.2), encoded by PSE_0146 or PSE_0704 or PSE_4381.
- H2O + dopamine + dioxygen <-> 3,4-dihydroxyphenylacetaldehyde + NH4(+) + hydrogen peroxide in the intracellular. 4-(2-Aminoethyl)-1,2-benzenediol:oxygen oxidoreductase(deaminating)(flavin-containing) (EC 1.4.3.21, 1.4.3.4, 1.4.3.6, 1.4.9.2), encoded by PSE_p0337.

Genes: PSE_4381, PSE_0146, PSE_0704, PSE_p0337